AGORA2 Providencia sneebia DSM 19967: ROS detoxification
Organism: Providencia sneebia DSM 19967
3 reactions and 3 genes.
Reactions are grouped by the subsystem they have in other AGORA2 strains.

- 2 H+ + 2 superoxide → Hydrogen peroxide + O2 in the cytoplasm. Superoxide Dismutase (EC 1.15.1.1), encoded by OO7_RS01920. KEGG R00275; MetaNetX MNXR104498.
- Hydrogen peroxide + Reduced thioredoxin → 2 H2O + Oxidized thioredoxin in the cytoplasm. hydrogen peroxide reductase (thioredoxin) (EC 1.11.1.7), encoded by OO7_RS00875. MetaNetX MNXR84323.
- 2 Hydrogen peroxide → 2 H2O + O2 in the cytoplasm. Hydrogen-Peroxide:Hydrogen-Peroxide Oxidoreductase Ec:1.11.1.6, encoded by OO7_RS11315. MetaNetX MNXR1045.